Chlorocyclohexane and chlorobenzene degradation - Pseudomonas donghuensis
KEGG pathway pdw00361
Organism: Pseudomonas donghuensis (Prokaryotes > Bacteria > other Gammaproteobacteria > Pseudomonas)
Projected from a reference pathway through KEGG orthologs, so not all of it need apply to this organism.
Class: Metabolism > Xenobiotics biodegradation and metabolism

Reactions:
  4-Chlorocatechol => 3-Chloro-cis,cis-muconate. 4-Chlorocatechol + Oxygen <=> 3-Chloro-cis,cis-muconate (R04258, EC 1.13.11.1). Catalysed by catechol 1,2-dioxygenase: catA (BV82_2260).
  3-Chloro-cis,cis-muconate => Protoanemonin. 3-Chloro-cis,cis-muconate <=> Protoanemonin + Hydrochloric acid + CO2 (R05390, EC 5.5.1.1). Catalysed by muconate cycloisomerase: BV82_2262.
  Tetrachlorocatechol => Tetrachloro-cis,cis-muconate. Tetrachlorocatechol + Oxygen <=> Tetrachloro-cis,cis-muconate (R09134, EC 1.13.11.1). Catalysed by catechol 1,2-dioxygenase: catA.
